Organism: Arachis ipaensis

Inferred computationally, by protein orthology, from the curated rice pathway; names of forms and residue numbers follow that pathway's proteins.

Steps, following the curated links (steps without a link are placed after those that make their inputs):

(1) Fructose 1,6-bisphosphate <=> dihydroxyacetone phosphate + glyceraldehyde 3-phosphate [cytosol]
Inputs: F1,6PP
Outputs: DHAP + GA3P
Takes place in: cytosol
Catalysed by: fructose-bisphosphate aldolase, fructose-bisphosphate aldolase activity (EC 4.1.2.13)
Where:
  F1,6PP = beta-D-fructofuranose 1,6-bisphosphate(4-)
  DHAP = glycerone phosphate(2-)
  GA3P = D-glyceraldehyde 3-phosphate(2-)
  fructose-bisphosphate aldolase = any of Homologues of fructose-bisphospate aldolase (LOC_OS01G67860.1)
  Homologues of fructose-bisphospate aldolase (LOC_OS01G67860.1) = any of Araip.5H15X, Araip.50KT8, Araip.D7597, Araip.XS0WA
Followed by: step 2
Leads on, in another pathway, to: Fructose-bisphosphatase; D-glyceraldehyde 3-phosphate <=> dihydroxyacetone phosphate

(2) D-glyceraldehyde 3-phosphate + NAD+ + orthophosphate <=> 1,3-bisphospho-D-glycerate + NADH + H+ [cytosol]
Inputs: GA3P + NAD+ + Pi
Outputs: 1,3BPG + NADH + H+
Takes place in: cytosol
Catalysed by: Homologues of glyceraldehyde-3-phosphate dehydrogenase (LOC_OS08G03290.1), glyceraldehyde-3-phosphate dehydrogenase (NAD+) (phosphorylating) activity (EC 1.2.1.12)
Where:
  1,3BPG = 3-phosphonato-D-glyceroyl phosphate(4-)
  Homologues of glyceraldehyde-3-phosphate dehydrogenase (LOC_OS08G03290.1) = any of Araip.TC95B, Araip.W4V3G, Araip.S0LKT, Araip.4K0TW
Followed by: step 3
Leads on, in another pathway, to: 1,3-bisphospho-D-glycerate + ADP <=> 3-phosphoglycerate + ATP; Fructose 1,6-bisphosphate <=> dihydroxyacetone phosphate + glyceraldehyde 3-phosphate

(3) 1,3-bisphospho-D-glycerate + ADP <=> 3-phosphoglycerate + ATP [cytosol]
Inputs: 1,3BPG + ADP
Outputs: 3PG + ATP
Takes place in: cytosol
Catalysed by: phosphoglycerate kinase, phosphoglycerate kinase activity (EC 2.7.2.3)
Where:
  3PG = 3-phosphonato-D-glycerate(3-)
  phosphoglycerate kinase = any of Homologues of phosphoglycerate kinase (LOC_OS02G07260.1)
  Homologues of phosphoglycerate kinase (LOC_OS02G07260.1) = any of Araip.F5HRN, Araip.434JJ, Araip.IB6M8
Leads on, in another pathway, to: Glyceraldehyde-3-phosphate dehydrogenase (NAD(P)) (phosphorylating)

(4) alpha-D-glucose 6-phosphate <=> fructose-6-phosphate [cytosol]
Inputs: G6P
Outputs: Fru(6)P
Takes place in: cytosol
Catalysed by: glucose 6-phosphate isomerases, glucose-6-phosphate isomerase activity (EC 5.3.1.9)
Where:
  G6P = alpha-D-glucose 6-phosphate(2-)
  Fru(6)P = beta-D-fructofuranose 6-phosphate(2-)
  glucose 6-phosphate isomerases = any of Araip.9J6PN
Follows, from another pathway: Phosphoglucomutase

Members (12): Araip.434JJ, Araip.4K0TW, Araip.50KT8, Araip.5H15X, Araip.9J6PN, Araip.D7597, Araip.F5HRN, Araip.IB6M8, Araip.S0LKT, Araip.TC95B, Araip.W4V3G, Araip.XS0WA

Name of the pathway: Cytosolic glycolysis
Plant Reactome R-AIP-1119570; GO: glycolytic process (GO:0006096)

Parent pathway: Carbohydrate metabolism